3,4-dihydroxybenzoate biosynthesis in Mycena sanguinolenta

Class: Aromatic compound metabolism. Proteins placed by automatic annotation (unreviewed entries).

Sub-pathway: 3,4-dihydroxybenzoate from 3-dehydroquinate
Step 1 of 2: 3-dehydroquinate dehydratase (EC 4.2.1.10). Genes: MSAN_00201000 (A0A8H6ZHB3)
  3-dehydroquinate = 3-dehydroshikimate + H2O [RHEA:21096]
